Lysine metabolism in Psychroserpens damuponensis JCM 17632
Subsystem of EMBL GEMs Psychroserpens damuponensis JCM 17632, a genome-scale metabolic model of Psychroserpens damuponensis JCM 17632. It holds 16 reactions and 9 genes.
The model file names no subsystems; reactions are grouped by the subsystem or pathway that their identifiers have in BiGG, VMH, KEGG or MetaCyc, so a group may be only a fragment of its pathway.

- L-Lysine + O2 => CO2 + H+ + H2O + 5-Aminopentanamide in the cytosol. Lysine oxygenase (EC 1.13.12.2), no gene assigned.
- H2O + 5-Aminopentanamide => 5-Aminopentanoate + Ammonia in the cytosol. APENTAMAH (EC 3.5.1.30), encoded by WP_040280496.1.
- 2-Oxoglutarate + 5-Aminopentanoate <=> L-Glutamate + 5-Oxopentanoate in the cytosol. 5-aminopentanoate:2-oxoglutarate aminotransferase (EC 2.6.1.48), no gene assigned.
- L-Glutamate + 2 Oxoadipate <=> 2-Oxoglutarate + L 2 Aminoadipate in the cytosol. 2 aminoadipate transaminase (EC 2.6.1.39), no gene assigned.
- H2O + NAD+ + 5-Oxopentanoate => 2 H+ + NADH + Glutarate in the cytosol. Glutarate-semialdehyde:NAD+ oxidoreductase (EC 1.2.1.20), encoded by WP_040279766.1 or WP_040279987.1 or WP_040281724.1.
- ATP + CoA + Glutarate => ADP + Phosphate + Glutaryl-CoA in the cytosol. Glutaryl-CoA synthetase (EC 6.2.1.6), encoded by WP_040281839.1.
- FAD + H+ + Glutaryl-CoA => Crotonoyl-CoA + CO2 + FADH2 in the cytosol. Glutaryl-CoA dehydrogenase (citosol) (EC 1.3.99.7), encoded by WP_040280401.1.
- L-Lysine <=> D-Lysine in the cytosol. Lysine racemase (EC 5.1.1.9), no gene assigned.
- Pyruvate + D-Lysine <=> D-Alanine + 6-Amino-2-oxohexanoate in the cytosol. D Lysinepyruvate aminotransferase, no gene assigned.
- 6-Amino-2-oxohexanoate <=> H2O + Delta1-Piperideine-2-carboxylate in the cytosol. PPD2CSPp spontaneous cyclization reaction, no gene assigned.
- H+ + NADPH + Delta1-Piperideine-2-carboxylate => NADP+ + L-Pipecolate in the cytosol. L PipecolateNADP 2 oxidoreductase (EC 1.5.1.21), no gene assigned.
- O2 + L-Pipecolate => H+ + Hydrogen peroxide + 2,3,4,5-Tetrahydropyridine-2-carboxylate in the cytosol. L Pipecolateoxygen 1 6 oxidoreductase (EC 1.5.3.7), no gene assigned.
- H+ + H2O + 2,3,4,5-Tetrahydropyridine-2-carboxylate <=> L 2 Aminoadipate 6 semialdehyde in the cytosol. AAPSAS (EC 1.2.1.31, 1.4.1.18), no gene assigned.
- H2O + NAD+ + L 2 Aminoadipate 6 semialdehyde => 2 H+ + NADH + L 2 Aminoadipate in the cytosol. L-aminoadipate-semialdehyde dehydrogenase (NADH) (EC 1.2.1.31), encoded by WP_040279702.1.
- H+ + 2 Oxoadipate + Lipoamide => CO2 + S-Glutaryldihydrolipoamide in the cytosol. 2 Oxoadipatelipoamde 2 oxidoreductase decarboxylating and acceptor succinylating (EC 1.2.4.2), encoded by WP_040279309.1.
- CoA + S-Glutaryldihydrolipoamide => Dihydrolipoamide + Glutaryl-CoA in the cytosol. Glutaryl CoAdihydrolipoamide S succinyltransferase (EC 2.3.1.61), encoded by WP_040279310.1.